phycourobilin biosynthesis in Cladosiphon okamuranus
Subsystem of cokagem C.okamuranus carotenoid curated, a genome-scale metabolic model of Cladosiphon okamuranus. It holds 3 reactions and 5 genes.

- 3 oxygen + 6 a reduced ferredoxin [iron-sulfur] cluster + 8 H+ + ferroheme b → biliverdin-IX-α + Fe2+ + carbon monoxide + 6 an oxidized ferredoxin [iron-sulfur] cluster + 3 H2O in the cytosol. heme oxygenase, encoded by g4622.t1.
- 2 a reduced ferredoxin [iron-sulfur] cluster + 2 H+ + biliverdin-IX-α → 15,16-dihydrobiliverdin + 2 an oxidized ferredoxin [iron-sulfur] cluster in the cytosol. 15,16-dihydrobiliverdin:ferredoxin oxidoreductase, encoded by (g8044.t1) or (g4944.t1) or (g8044.t2).
- 2 a reduced ferredoxin [iron-sulfur] cluster + 15,16-dihydrobiliverdin + 2 H+ → (3Z)-phycoerythrobilin + 2 an oxidized ferredoxin [iron-sulfur] cluster in the cytosol. phycoerythrobilin:ferredoxin oxidoreductase, encoded by g5894.t1.